Protoporphyrin-IX biosynthesis in Thermoproteus tenax Kra 1

Class: Porphyrin-containing compound metabolism. Proteins placed by automatic annotation (unreviewed entries).

Sub-pathway: 5-aminolevulinate from L-glutamyl-tRNA(Glu)
Step 1 of 2: glutamyl-tRNA reductase (EC 1.2.1.70). Genes: hemA (TTX_1559, G4RKU1)
  (S)-4-amino-5-oxopentanoate + tRNA(Glu) + NADP(+) = L-glutamyl-tRNA(Glu) + NADPH + H(+) [RHEA:12344]
Step 2 of 2: glutamate-1-semialdehyde 2,1-aminomutase (EC 5.4.3.8). Genes: hemL (TTX_1558, G4RKU0)
  (S)-4-amino-5-oxopentanoate = 5-aminolevulinate [RHEA:14265]

Sub-pathway: coproporphyrinogen-III from 5-aminolevulinate
Step 1 of 4: porphobilinogen synthase (EC 4.2.1.24). Genes: hemB (TTX_1555, G4RKT6)
  2 5-aminolevulinate = porphobilinogen + 2 H2O + H(+) [RHEA:24064]
Step 2 of 4: hydroxymethylbilane synthase (EC 2.5.1.61). Genes: hemC (TTX_1560, G4RKU2)
  4 porphobilinogen + H2O = hydroxymethylbilane + 4 NH4(+) [RHEA:13185]
